Dimethylallyl diphosphate biosynthesis in Sharpea porci

Class: Isoprenoid biosynthesis. Proteins placed by automatic annotation (unreviewed entries).

Sub-pathway: dimethylallyl diphosphate from (2E)-4-hydroxy-3-methylbutenyl diphosphate
Step 1 of 1: 4-hydroxy-3-methylbut-2-enyl diphosphate reductase (EC 1.17.7.4). Genes: ispH (FYJ79_07865, A0A844FV75)
  dimethylallyl diphosphate + 2 oxidized [2Fe-2S]-[ferredoxin] + H2O = (2E)-4-hydroxy-3-methylbut-2-enyl diphosphate + 2 reduced [2Fe-2S]-[ferredoxin] + 2 H(+) [RHEA:24825]
  isopentenyl diphosphate + 2 oxidized [2Fe-2S]-[ferredoxin] + H2O = (2E)-4-hydroxy-3-methylbut-2-enyl diphosphate + 2 reduced [2Fe-2S]-[ferredoxin] + 2 H(+) [RHEA:24488]
